A KEGG organism pathway
Organism: Sphingobium wenxiniae (Prokaryotes > Bacteria > Alphaproteobacteria > Sphingobium)
The steps and any description are KEGG's general ones. This genome's genes are matched to them by orthology.

Reaction sequence 1
1. Pyruvate + Thiamin diphosphate => 2-(alpha-Hydroxyethyl)thiamine diphosphate. Pyruvate + Thiamin diphosphate <=> 2-(alpha-Hydroxyethyl)thiamine diphosphate + CO2 (R00014, EC 1.2.4.1). Catalysed by pyruvate dehydrogenase E1 component subunit alpha: ATN00_16170; pyruvate dehydrogenase E1 component subunit beta: ATN00_16165.
2. 2-(alpha-Hydroxyethyl)thiamine diphosphate + Enzyme N6-(lipoyl)lysine <=> [Dihydrolipoyllysine-residue acetyltransferase] S-acetyldihydrolipoyllysine + Thiamin diphosphate (R03270, EC 1.2.4.1). Catalysed by pyruvate dehydrogenase E1 component subunit alpha: ATN00_16170; pyruvate dehydrogenase E1 component subunit beta: ATN00_16165.
3. [Dihydrolipoyllysine-residue acetyltransferase] S-acetyldihydrolipoyllysine => Acetyl-CoA + Enzyme N6-(dihydrolipoyl)lysine. Acetyl-CoA + Enzyme N6-(dihydrolipoyl)lysine <=> CoA + [Dihydrolipoyllysine-residue acetyltransferase] S-acetyldihydrolipoyllysine (R02569, EC 2.3.1.12). Catalysed by pyruvate dehydrogenase E2 component (dihydrolipoyllysine-residue acetyltransferase): ATN00_14290.
* Alternative to steps 1-3: Pyruvate => Acetyl-CoA. Pyruvate + CoA + NAD+ <=> Acetyl-CoA + CO2 + NADH + H+ (R00209, EC 1.2.1.104). Catalysed by pyruvate dehydrogenase E1 component subunit alpha: ATN00_16170; pyruvate dehydrogenase E1 component subunit beta: ATN00_16165; dihydrolipoyl dehydrogenase: ATN00_14280, ATN00_19005; pyruvate dehydrogenase E2 component (dihydrolipoyllysine-residue acetyltransferase): ATN00_14290.
4. Enzyme N6-(dihydrolipoyl)lysine <=> Enzyme N6-(lipoyl)lysine. Enzyme N6-(dihydrolipoyl)lysine + NAD+ <=> Enzyme N6-(lipoyl)lysine + NADH + H+ (R07618, EC 1.8.1.4). Catalysed by dihydrolipoyl dehydrogenase: ATN00_14280, ATN00_19005.

Reaction sequence 2
1. Octanoyl-[acp] => [Lipoyl-carrier protein E2]-N6-octanoyl-L-lysine. Octanoyl-[acp] + Lipoyl-carrier protein E2 <=> [Lipoyl-carrier protein E2]-N6-octanoyl-L-lysine + Acyl-carrier protein (R12427, EC 2.3.1.181). Catalysed by lipoyl(octanoyl) transferase: ATN00_06790.
2. [Lipoyl-carrier protein E2]-N6-octanoyl-L-lysine => Enzyme N6-(dihydrolipoyl)lysine. [Lipoyl-carrier protein E2]-N6-octanoyl-L-lysine + [Fe-S] cluster scaffold protein carrying a [4Fe-4S]2+ cluster + 2 S-Adenosyl-L-methionine + 2 Reduced [2Fe-2S] ferredoxin + 8 H+ <=> Enzyme N6-(dihydrolipoyl)lysine + [Fe-S] cluster scaffold protein + 2 Hydrogen sulfide + 4 Fe2+ + 2 L-Methionine + 2 5'-Deoxyadenosine + 2 Oxidized [2Fe-2S] ferredoxin (R12423, EC 2.8.1.8). Catalysed by lipoyl synthase: ATN00_13985.
3. From the substrate of step 1: Octanoyl-[acp] => [Glycine cleavage system H]-N6-octanoyl-L-lysine. Octanoyl-[acp] + Glycine cleavage system H <=> [Glycine cleavage system H]-N6-octanoyl-L-lysine + Acyl-carrier protein (R12428, EC 2.3.1.181). Catalysed by lipoyl(octanoyl) transferase: ATN00_06790.
4. [Glycine cleavage system H]-N6-octanoyl-L-lysine => Dihydrolipoylprotein. [Glycine cleavage system H]-N6-octanoyl-L-lysine + [Fe-S] cluster scaffold protein carrying a [4Fe-4S]2+ cluster + 2 S-Adenosyl-L-methionine + 2 Reduced [2Fe-2S] ferredoxin + 8 H+ <=> Dihydrolipoylprotein + [Fe-S] cluster scaffold protein + 2 Hydrogen sulfide + 4 Fe2+ + 2 L-Methionine + 2 5'-Deoxyadenosine + 2 Oxidized [2Fe-2S] ferredoxin (R12424, EC 2.8.1.8). Catalysed by lipoyl synthase: ATN00_13985.

Reaction sequence 3
1. Glycine + Lipoylprotein <=> [Protein]-S8-aminomethyldihydrolipoyllysine + CO2 (R03425, EC 1.4.4.2). Catalysed by glycine cleavage system P protein (glycine dehydrogenase) subunit 1: ATN00_09510; glycine cleavage system P protein (glycine dehydrogenase) subunit 2: ATN00_09515.
2. [Protein]-S8-aminomethyldihydrolipoyllysine + Tetrahydrofolate <=> Dihydrolipoylprotein + 5,10-Methylenetetrahydrofolate + Ammonia (R04125, EC 2.1.2.10). Catalysed by glycine cleavage system T protein (aminomethyltransferase): ATN00_09500.
3. Dihydrolipoylprotein <=> Lipoylprotein. Dihydrolipoylprotein + NAD+ <=> Lipoylprotein + NADH + H+ (R03815, EC 1.8.1.4). Catalysed by dihydrolipoyl dehydrogenase: ATN00_14280, ATN00_19005.
4. From the substrate of step 2: Glycine + Tetrahydrofolate => Ammonia + 5,10-Methylenetetrahydrofolate. Glycine + Tetrahydrofolate + NAD+ <=> 5,10-Methylenetetrahydrofolate + Ammonia + CO2 + NADH + H+ (R01221, EC 1.4.1.27). Catalysed by glycine cleavage system P protein (glycine dehydrogenase) subunit 1: ATN00_09510; glycine cleavage system P protein (glycine dehydrogenase) subunit 2: ATN00_09515; dihydrolipoyl dehydrogenase: ATN00_14280, ATN00_19005; glycine cleavage system T protein (aminomethyltransferase): ATN00_09500; glycine cleavage system H protein: ATN00_09505.

Further reactions
* Links Enzyme N6-(dihydrolipoyl)lysine + 2-Methylpropanoyl-CoA and [Dihydrolipoyllysine-residue (2-methylpropanoyl)transferase] S-(2-methylpropanoyl)dihydrolipoyllysine. 2-Methylpropanoyl-CoA + Enzyme N6-(dihydrolipoyl)lysine <=> CoA + [Dihydrolipoyllysine-residue (2-methylpropanoyl)transferase] S-(2-methylpropanoyl)dihydrolipoyllysine (R02662, EC 2.3.1.168). Catalysed by 2-oxoisovalerate dehydrogenase E2 component (dihydrolipoyl transacylase): ATN00_16900.
* Links Enzyme N6-(dihydrolipoyl)lysine + (S)-2-Methylbutanoyl-CoA and [Dihydrolipoyllysine-residue (2-methylpropanoyl)transferase] S-(2-methylbutanoyl)dihydrolipoyllysine. (S)-2-Methylbutanoyl-CoA + Enzyme N6-(dihydrolipoyl)lysine <=> CoA + [Dihydrolipoyllysine-residue (2-methylpropanoyl)transferase] S-(2-methylbutanoyl)dihydrolipoyllysine (R03174, EC 2.3.1.168). Catalysed by 2-oxoisovalerate dehydrogenase E2 component (dihydrolipoyl transacylase): ATN00_16900.
* Links Enzyme N6-(dihydrolipoyl)lysine + 3-Methylbutanoyl-CoA and [Dihydrolipoyllysine-residue (2-methylpropanoyl)transferase] S-(3-methylbutanoyl)dihydrolipoyllysine. 3-Methylbutanoyl-CoA + Enzyme N6-(dihydrolipoyl)lysine <=> CoA + [Dihydrolipoyllysine-residue (2-methylpropanoyl)transferase] S-(3-methylbutanoyl)dihydrolipoyllysine (R04097, EC 2.3.1.168). Catalysed by 2-oxoisovalerate dehydrogenase E2 component (dihydrolipoyl transacylase): ATN00_16900.
* 2-Oxoglutarate + Thiamin diphosphate => 3-Carboxy-1-hydroxypropyl-ThPP. 2-Oxoglutarate + Thiamin diphosphate <=> 3-Carboxy-1-hydroxypropyl-ThPP + CO2 (R00621, EC 1.2.4.2). Catalysed by 2-oxoglutarate dehydrogenase E1 component: sucA (ATN00_19015).
* 3-Carboxy-1-hydroxypropyl-ThPP + Enzyme N6-(lipoyl)lysine <=> [Dihydrolipoyllysine-residue succinyltransferase] S-succinyldihydrolipoyllysine + Thiamin diphosphate (R03316, EC 1.2.4.2). Catalysed by 2-oxoglutarate dehydrogenase E1 component: sucA.
* Links Thiamin diphosphate + 3-Methyl-2-oxobutanoic acid and 2-Methyl-1-hydroxypropyl-ThPP. 3-Methyl-2-oxobutanoic acid + Thiamin diphosphate <=> 2-Methyl-1-hydroxypropyl-ThPP + CO2 (R07599, EC 1.2.4.4). Catalysed by 2-oxoisovalerate dehydrogenase E1 component subunit alpha: ATN00_16910; 2-oxoisovalerate dehydrogenase E1 component subunit beta: ATN00_16905.
* Links 2-Methyl-1-hydroxypropyl-ThPP + Enzyme N6-(lipoyl)lysine and Thiamin diphosphate + [Dihydrolipoyllysine-residue (2-methylpropanoyl)transferase] S-(2-methylpropanoyl)dihydrolipoyllysine. 2-Methyl-1-hydroxypropyl-ThPP + Enzyme N6-(lipoyl)lysine <=> [Dihydrolipoyllysine-residue (2-methylpropanoyl)transferase] S-(2-methylpropanoyl)dihydrolipoyllysine + Thiamin diphosphate (R07600, EC 1.2.4.4). Catalysed by 2-oxoisovalerate dehydrogenase E1 component subunit alpha: ATN00_16910; 2-oxoisovalerate dehydrogenase E1 component subunit beta: ATN00_16905.
* Links Thiamin diphosphate + 4-Methyl-2-oxopentanoate and 3-Methyl-1-hydroxybutyl-ThPP. 4-Methyl-2-oxopentanoate + Thiamin diphosphate <=> 3-Methyl-1-hydroxybutyl-ThPP + CO2 (R07601, EC 1.2.4.4). Catalysed by 2-oxoisovalerate dehydrogenase E1 component subunit alpha: ATN00_16910; 2-oxoisovalerate dehydrogenase E1 component subunit beta: ATN00_16905.
* Links 3-Methyl-1-hydroxybutyl-ThPP + Enzyme N6-(lipoyl)lysine and Thiamin diphosphate + [Dihydrolipoyllysine-residue (2-methylpropanoyl)transferase] S-(3-methylbutanoyl)dihydrolipoyllysine. 3-Methyl-1-hydroxybutyl-ThPP + Enzyme N6-(lipoyl)lysine <=> [Dihydrolipoyllysine-residue (2-methylpropanoyl)transferase] S-(3-methylbutanoyl)dihydrolipoyllysine + Thiamin diphosphate (R07602, EC 1.2.4.4). Catalysed by 2-oxoisovalerate dehydrogenase E1 component subunit alpha: ATN00_16910; 2-oxoisovalerate dehydrogenase E1 component subunit beta: ATN00_16905.
* Links Thiamin diphosphate + (S)-3-Methyl-2-oxopentanoic acid and 2-Methyl-1-hydroxybutyl-ThPP. (S)-3-Methyl-2-oxopentanoic acid + Thiamin diphosphate <=> 2-Methyl-1-hydroxybutyl-ThPP + CO2 (R07603, EC 1.2.4.4). Catalysed by 2-oxoisovalerate dehydrogenase E1 component subunit alpha: ATN00_16910; 2-oxoisovalerate dehydrogenase E1 component subunit beta: ATN00_16905.
* Links 2-Methyl-1-hydroxybutyl-ThPP + Enzyme N6-(lipoyl)lysine and Thiamin diphosphate + [Dihydrolipoyllysine-residue (2-methylpropanoyl)transferase] S-(2-methylbutanoyl)dihydrolipoyllysine. 2-Methyl-1-hydroxybutyl-ThPP + Enzyme N6-(lipoyl)lysine <=> [Dihydrolipoyllysine-residue (2-methylpropanoyl)transferase] S-(2-methylbutanoyl)dihydrolipoyllysine + Thiamin diphosphate (R07604, EC 1.2.4.4). Catalysed by 2-oxoisovalerate dehydrogenase E1 component subunit alpha: ATN00_16910; 2-oxoisovalerate dehydrogenase E1 component subunit beta: ATN00_16905.
* [Dihydrolipoyllysine-residue succinyltransferase] S-glutaryldihydrolipoyllysine => Enzyme N6-(dihydrolipoyl)lysine + Glutaryl-CoA. Glutaryl-CoA + Enzyme N6-(dihydrolipoyl)lysine <=> CoA + [Dihydrolipoyllysine-residue succinyltransferase] S-glutaryldihydrolipoyllysine (R02571, EC 2.3.1.61). Catalysed by 2-oxoglutarate dehydrogenase E2 component (dihydrolipoamide succinyltransferase): ATN00_19010.
* [Dihydrolipoyllysine-residue succinyltransferase] S-succinyldihydrolipoyllysine => Succinyl-CoA + Enzyme N6-(dihydrolipoyl)lysine. Succinyl-CoA + Enzyme N6-(dihydrolipoyl)lysine <=> CoA + [Dihydrolipoyllysine-residue succinyltransferase] S-succinyldihydrolipoyllysine (R02570, EC 2.3.1.61). Catalysed by 2-oxoglutarate dehydrogenase E2 component (dihydrolipoamide succinyltransferase): ATN00_19010.

This pathway is Lipoic acid metabolism - Sphingobium wenxiniae.
KEGG pathway sbd00785
Class: Metabolism > Metabolism of cofactors and vitamins

Modules complete in this genome
* Glycine cleavage system (M00621)
* Pyruvate oxidation, pyruvate => acetyl-CoA (M00307)
* Lipoic acid biosynthesis, plants and bacteria, octanoyl-ACP => dihydrolipoyl-E2/H (M00881)
